Organism: Shewanella frigidimarina NCIMB 400. Proteins placed by automatic annotation (unreviewed entries).

Sub-pathway: (S)-malate from isocitrate
Step 2 of 2: malate synthase (EC 2.3.3.9). Genes: glcB (Sfri_3137, Q07YE0)
  glyoxylate + acetyl-CoA + H2O = (S)-malate + CoA + H(+) [RHEA:18181]

Pathway: glyoxylate cycle (carbohydrate metabolism) in Shewanella frigidimarina NCIMB 400.
